# PSME_00050643 targets

Organism: Pseudotsuga menziesii
Source: PlantRegMap
Method: promoter scan with the factor's binding motif, no further support

Genes with the motif in their promoter (174):
PSME_00000144, PSME_00001340, PSME_00001366, PSME_00001777, PSME_00002038, PSME_00002603, PSME_00002817, PSME_00002993, PSME_00003322, PSME_00003459, PSME_00003831, PSME_00003871, PSME_00004048, PSME_00004314, PSME_00004342, PSME_00004371, PSME_00004838, PSME_00004902, PSME_00005595, PSME_00005760, PSME_00005902, PSME_00006010, PSME_00006147, PSME_00006149, PSME_00006305,
PSME_00006574, PSME_00006631, PSME_00008389, PSME_00009822, PSME_00010084, PSME_00010107, PSME_00010571, PSME_00010897, PSME_00011222, PSME_00011421, PSME_00011427, PSME_00011619, PSME_00011716, PSME_00011734, PSME_00011787, PSME_00012580, PSME_00012583, PSME_00013223, PSME_00013407, PSME_00013418, PSME_00013753, PSME_00014004, PSME_00014046, PSME_00014168, PSME_00014182,
PSME_00014712, PSME_00015006, PSME_00015175, PSME_00015610, PSME_00015638, PSME_00015735, PSME_00015853, PSME_00016121, PSME_00017420, PSME_00017842, PSME_00018362, PSME_00018560, PSME_00019224, PSME_00019244, PSME_00019370, PSME_00019590, PSME_00019844, PSME_00020176, PSME_00020177, PSME_00020224, PSME_00020272, PSME_00021162, PSME_00021669, PSME_00022209, PSME_00022542,
PSME_00022866, PSME_00023086, PSME_00024301, PSME_00024731, PSME_00024856, PSME_00024933, PSME_00025152, PSME_00025550, PSME_00026036, PSME_00026118, PSME_00026291, PSME_00026671, PSME_00026920, PSME_00027015, PSME_00027123, PSME_00027409, PSME_00028107, PSME_00028621, PSME_00029148, PSME_00029677, PSME_00030332, PSME_00030345, PSME_00030981, PSME_00031578, PSME_00031633,
PSME_00032162, PSME_00032767, PSME_00033069, PSME_00033242, PSME_00033440, PSME_00035154, PSME_00036075, PSME_00036498, PSME_00036730, PSME_00036768, PSME_00036818, PSME_00037442, PSME_00037479, PSME_00037515, PSME_00038410, PSME_00038443, PSME_00038967, PSME_00039078, PSME_00039517, PSME_00039962, PSME_00040638, PSME_00040760, PSME_00041429, PSME_00041512, PSME_00042426,
PSME_00042643, PSME_00042979, PSME_00043098, PSME_00043569, PSME_00044194, PSME_00044584, PSME_00044609, PSME_00045115, PSME_00045286, PSME_00045714, PSME_00046139, PSME_00046152, PSME_00046206, PSME_00046637, PSME_00046638, PSME_00046900, PSME_00047081, PSME_00047098, PSME_00047378, PSME_00047488, PSME_00048694, PSME_00049540, PSME_00049577, PSME_00049815, PSME_00049994,
PSME_00050019, PSME_00050043, PSME_00050340, PSME_00050359, PSME_00050509, PSME_00050858, PSME_00051300, PSME_00051533, PSME_00051536, PSME_00051667, PSME_00052446, PSME_00052569, PSME_00052681, PSME_00053899, PSME_00054128, PSME_00054914, PSME_00055937, PSME_00056007, PSME_00056446, PSME_00056741, PSME_00056939, PSME_00056958, PSME_00057163, PSME_00057205
